Organism: Daphnia pulicaria. Proteins placed by automatic annotation (unreviewed entries).

Sub-pathway: L-methionine from S-methyl-5-thio-alpha-D-ribose 1-phosphate
Step 1 of 6: S-methyl-5-thioribose-1-phosphate isomerase (EC 5.3.1.23). Genes: EOG090X08IP (A0A4Y7MY56)
  5-(methylsulfanyl)-alpha-D-ribose 1-phosphate = 5-(methylsulfanyl)-D-ribulose 1-phosphate [RHEA:19989]
Step 2 of 6: methylthioribulose 1-phosphate dehydratase (EC 4.2.1.109). Genes: EOG090X0D1G (A0A4Y7MYJ0)
  5-(methylsulfanyl)-D-ribulose 1-phosphate = 5-methylsulfanyl-2,3-dioxopentyl phosphate + H2O [RHEA:15549]

Pathway: L-methionine biosynthesis via salvage pathway (amino-acid biosynthesis) in Daphnia pulicaria.
